Entner-Doudoroff pathway in Ruegeria denitrificans

Class: Carbohydrate metabolism. Proteins placed by automatic annotation (unreviewed entries).

Member: phosphogluconate dehydratase (EC 4.2.1.12). Genes: edd (RUE5091_02677, A0A0P1IJ49)
  6-phospho-D-gluconate = 2-dehydro-3-deoxy-6-phospho-D-gluconate + H2O [RHEA:17277]
